Organism: Homo sapiens

Components:
1. CDK2AP1 (Cyclin-dependent kinase 2-associated protein 1, UniProt O14519)
2. MTA2 (Metastasis-associated protein MTA2, UniProt O94776)
3. MBD3 (Methyl-CpG-binding domain protein 3, UniProt O95983)
4. SMARCA1 (SWI/SNF-related matrix-associated actin-dependent regulator of chromatin subfamily A member 1, UniProt P28370)
5. TCF7 (Transcription factor 7, UniProt P36402)
6. ERCC6 (DNA excision repair protein ERCC-6, UniProt Q03468)
7. RBBP4 (Histone-binding protein RBBP4, UniProt Q09028)
8. BPTF (Nucleosome-remodeling factor subunit BPTF, UniProt Q12830)
9. CHD3 (ATP-dependent chromatin remodeler CHD3, UniProt Q12873)
10. MTA1 (Metastasis-associated protein MTA1, UniProt Q13330)
11. CHD4 (ATP-dependent chromatin remodeler CHD4, UniProt Q14839)
12. SHPRH (E3 ubiquitin-protein ligase SHPRH, UniProt Q149N8)
13. RBBP7 (Histone-binding protein RBBP7, UniProt Q16576)
14. ZNF423 (Zinc finger protein 423, UniProt Q2M1K9)
15. PWWP2B (PWWP domain-containing protein 2B, UniProt Q6NUJ5)
16. GATAD2A (Transcriptional repressor p66-alpha, UniProt Q86YP4)
17. ZNF687 (Zinc finger protein 687, UniProt Q8N1G0)
18. ZBTB2 (Zinc finger and BTB domain-containing protein 2, UniProt Q8N680)
19. BEND7 (BEN domain-containing protein 7, UniProt Q8N7W2)
20. CHD5 (ATP-dependent chromatin remodeler CHD5, UniProt Q8TDI0)
21. ZNF296 (Zinc finger protein 296, UniProt Q8WUU4)
22. MBD3L1 (Methyl-CpG-binding domain protein 3-like 1, UniProt Q8WWY6)
23. GATAD2B (Transcriptional repressor p66-beta, UniProt Q8WXI9)
24. ZNF592 (Zinc finger protein 592, UniProt Q92610)
25. HDAC2 (Histone deacetylase 2, UniProt Q92769)
26. ZNF521 (Zinc finger protein 521, UniProt Q96K83)
27. ZNF512B (Zinc finger protein 512B, UniProt Q96KM6)
28. PWWP2A (PWWP domain-containing protein 2A, UniProt Q96N64)
29. MTA3 (Metastasis-associated protein MTA3, UniProt Q9BTC8)
30. BCL11B (B-cell lymphoma/leukemia 11B, UniProt Q9C0K0)
31. ZNF219 (Zinc finger protein 219, UniProt Q9P2Y4)
32. MBD2 (Methyl-CpG-binding domain protein 2, UniProt Q9UBB5)
33. TRPS1 (Zinc finger transcription factor Trps1, UniProt Q9UHF7)
34. ZNF639 (Zinc finger protein 639, UniProt Q9UID6)
35. SALL4 (Sal-like protein 4, UniProt Q9UJQ4)
36. ZMYND8 (MYND-type zinc finger-containing chromatin reader ZMYND8, UniProt Q9ULU4)

hu.MAP: huMAP3_10472.1
Evidence: machine learning method evidence used in automatic assertion (ECO:0008004)

Complex: Predicted complex BCL11B-BEND7-BPTF-CDK2AP1 and others
Complex Portal accession: CPX-16875